MapMan bin: Lipid metabolism > lipid degradation > fatty acid degradation > glyoxylate cycle > malate synthase
Species: Cucumis sativus L.
Database: MapMan bin assignment (PLAZA 5.0)
Identifier: 5.7.3.6.4
Parent bin: Lipid metabolism > lipid degradation > fatty acid degradation > glyoxylate cycle

Genes assigned to this bin (1):
- CsaV3_1G009520
